Melibiose degradation in Capsella grandiflora

Organism: Capsella grandiflora. PlantSEED functional roles with their genes and reactions; genes were assigned by protein similarity to curated Arabidopsis enzymes.

Alpha-galactosidase (EC 3.2.1.22)
  genes: Cagra.1365s0045.1, Cagra.1365s0046.1, Cagra.0925s0047.1
  H2O + Melibiose <=> beta-D-Glucose + alpha-D-Galactose

Class: Carbohydrates

MetaCyc pathways covered: melibiose degradation